Organism: Phaeocystidibacter luteus. Proteins placed by automatic annotation (unreviewed entries).

Sub-pathway: 7,8-dihydroneopterin triphosphate from GTP
Step 1 of 1: GTP cyclohydrolase I (EC 3.5.4.16). Genes: folE (F8C67_10910, A0A6N6RFR5), folE (F8C67_01625, A0A6N6RLM5)
  GTP + H2O = 7,8-dihydroneopterin 3'-triphosphate + formate + H(+) [RHEA:17473]

Pathway: 7,8-dihydroneopterin triphosphate biosynthesis (cofactor biosynthesis) in Phaeocystidibacter luteus.
